Peptidyl-diphthamide biosynthesis in Marchantia polymorpha subsp. ruderalis

Class: Protein modification. Proteins placed by automatic annotation (unreviewed entries).

Member: 2-(3-amino-3-carboxypropyl)histidine synthase (EC 2.5.1.108). Genes: AXG93_3468s1130 (A0A176WIK6)
  L-histidyl-[translation elongation factor 2] + S-adenosyl-L-methionine = 2-[(3S)-amino-3-carboxypropyl]-L-histidyl-[translation elongation factor 2] + S-methyl-5'-thioadenosine + H(+) [RHEA:36783]
Member: diphthine methyl ester synthase (EC 2.1.1.314). Genes: AXG93_4019s1080 (A0A176WKM6)
  2-[(3S)-amino-3-carboxypropyl]-L-histidyl-[translation elongation factor 2] + 4 S-adenosyl-L-methionine = diphthine methyl ester-[translation elongation factor 2] + 4 S-adenosyl-L-homocysteine + 3 H(+) [RHEA:42652]
Other members. Genes: AXG93_1864s1330 (A0A176WR53)
